A KEGG organism pathway
Organism: Providencia rettgeri (Prokaryotes > Bacteria > Enterobacteria > Providencia)
The steps and any description are KEGG's general ones. This genome's genes are matched to them by orthology.

## Reactions
  1D-myo-Inositol 3-phosphate => myo-Inositol. 1D-myo-Inositol 3-phosphate + H2O <=> myo-Inositol + Orthophosphate (R01187, EC 3.1.3.25). Catalysed by myo-inositol-1(or 4)-monophosphatase: suhB (RB151_028050).
  Inositol 1-phosphate => myo-Inositol. Inositol 1-phosphate + H2O <=> myo-Inositol + Orthophosphate (R01185, EC 3.1.3.25). Catalysed by myo-inositol-1(or 4)-monophosphatase: suhB.
  myo-Inositol <=> 2,4,6/3,5-Pentahydroxycyclohexanone. myo-Inositol + NAD+ <=> 2,4,6/3,5-Pentahydroxycyclohexanone + NADH + H+ (R01183, EC 1.1.1.18). Catalysed by myo-inositol 2-dehydrogenase / D-chiro-inositol 1-dehydrogenase: idhA (RB151_031070).
  2,4,6/3,5-Pentahydroxycyclohexanone <=> 3D-3,5/4-Trihydroxycyclohexane-1,2-dione. 2,4,6/3,5-Pentahydroxycyclohexanone <=> 3D-3,5/4-Trihydroxycyclohexane-1,2-dione + H2O (R02782, EC 4.2.1.44). Catalysed by inosose dehydratase: iolE (RB151_031020).
  3D-3,5/4-Trihydroxycyclohexane-1,2-dione => 5-Deoxy-D-glucuronate. 3D-3,5/4-Trihydroxycyclohexane-1,2-dione + H2O <=> 5-Deoxy-D-glucuronate (R08603, EC 3.7.1.22). Catalysed by 3D-(3,5/4)-trihydroxycyclohexane-1,2-dione acylhydrolase (decyclizing): iolD (RB151_031080).
  5-Deoxy-D-glucuronate <=> 2-Deoxy-5-keto-D-gluconic acid (R08503, EC 5.3.1.30). Catalysed by 5-deoxy-glucuronate isomerase: iolB (RB151_031010).
  2-Deoxy-5-keto-D-gluconic acid => 2-Deoxy-5-keto-D-gluconic acid 6-phosphate. 2-Deoxy-5-keto-D-gluconic acid + ATP <=> 2-Deoxy-5-keto-D-gluconic acid 6-phosphate + ADP (R05661, EC 2.7.1.92). Catalysed by 5-dehydro-2-deoxygluconokinase: iolC (RB151_031030).
  3-Oxopropanoate => Acetyl-CoA. 3-Oxopropanoate + CoA + NAD+ <=> Acetyl-CoA + CO2 + NADH + H+ (R00705, EC 1.2.1.18, 1.2.1.27). Catalysed by malonate-semialdehyde dehydrogenase (acetylating) / methylmalonate-semialdehyde dehydrogenase: mmsA (RB151_031090).
  3-Oxopropanoate => Acetyl-CoA. 3-Oxopropanoate + CoA + NADP+ <=> Acetyl-CoA + CO2 + NADPH + H+ (R00706, EC 1.2.1.18). Catalysed by malonate-semialdehyde dehydrogenase (acetylating) / methylmalonate-semialdehyde dehydrogenase: mmsA.
  Glycerone phosphate => D-Glyceraldehyde 3-phosphate. D-Glyceraldehyde 3-phosphate <=> Glycerone phosphate (R01015, EC 5.3.1.1). Catalysed by triosephosphate isomerase (TIM): tpiA (RB151_043410).
  myo-Inositol 4-phosphate => myo-Inositol. myo-Inositol 4-phosphate + H2O <=> myo-Inositol + Orthophosphate (R01186, EC 3.1.3.25). Catalysed by myo-inositol-1(or 4)-monophosphatase: suhB.
  1D-chiro-Inositol <=> 1-Keto-D-chiro-inositol. 1D-chiro-Inositol + NAD+ <=> 1-Keto-D-chiro-inositol + NADH + H+ (R09951, EC 1.1.1.369). Catalysed by myo-inositol 2-dehydrogenase / D-chiro-inositol 1-dehydrogenase: idhA.
  scyllo-Inositol <=> 2,4,6/3,5-Pentahydroxycyclohexanone. scyllo-Inositol + NADP+ <=> 2,4,6/3,5-Pentahydroxycyclohexanone + NADPH + H+ (R09954, EC 1.1.1.-). Catalysed by scyllo-inositol 2-dehydrogenase (NADP+): afr (RB151_020400).

## Compounds on the reference map, across all species
Acetyl-CoA; D-Glucose 6-phosphate; Glycerone phosphate; D-Glyceraldehyde 3-phosphate; myo-Inositol; D-Glucuronate; 3-Oxopropanoate; D-Tagaturonate; 1,2-Diacyl-sn-glycerol; 2,4,6/3,5-Pentahydroxycyclohexanone; Inositol 1-phosphate; 1-Phosphatidyl-D-myo-inositol; Phytic acid; 1D-myo-Inositol 1,4-bisphosphate; 1D-myo-Inositol 1,3,4-trisphosphate; D-myo-Inositol 1,4,5-trisphosphate; 1D-myo-Inositol 1,3,4,5-tetrakisphosphate; 1-Phosphatidyl-1D-myo-inositol 4-phosphate; 1D-myo-Inositol 1,3,4,5,6-pentakisphosphate; myo-Inositol 4-phosphate; D-Bornesitol; L-Bornesitol; 1D-myo-Inositol 3-phosphate; D-myo-Inositol 1,3-bisphosphate; D-myo-Inositol 3,4-bisphosphate; 3D-3,5/4-Trihydroxycyclohexane-1,2-dione; 1D-myo-Inositol 1,3,4,6-tetrakisphosphate; 1D-myo-Inositol 3,4,5,6-tetrakisphosphate; 1-Phosphatidyl-1D-myo-inositol 3-phosphate; D-myo-Inositol 1,2,4,5,6-pentakisphosphate; Inositol 1,2,3,5,6-pentakisphosphate; 1-Phosphatidyl-D-myo-inositol 4,5-bisphosphate; Phosphatidylinositol-3,4,5-trisphosphate; scyllo-Inositol; 2-Deoxy-5-keto-D-gluconic acid; 2-Deoxy-5-keto-D-gluconic acid 6-phosphate; 1-Phosphatidyl-1D-myo-inositol 3,4-bisphosphate; 1D-myo-Inositol 1,4,5,6-tetrakisphosphate; 1-Phosphatidyl-1D-myo-inositol 3,5-bisphosphate; 1-Phosphatidyl-1D-myo-inositol 5-phosphate; 5-Deoxy-D-glucuronate; CDP-1L-myo-inositol; Bis(1L-myo-inositol)-3,1'-phosphate 1-phosphate; 1D-chiro-Inositol; 1-Keto-D-chiro-inositol; 3-Dehydro-scyllo-inosose; 5-Dehydro-L-gluconate

Name of this pathway: Inositol phosphate metabolism - Providencia rettgeri
KEGG pathway prg00562
Class: Metabolism > Carbohydrate metabolism

## Related pathways
  Glycolysis / Gluconeogenesis; Citrate cycle (TCA cycle); Pentose and glucuronate interconversions; Glycerophospholipid metabolism
